Pathway: Other glycan degradation - Caldicellulosiruptor saccharolyticus
KEGG pathway csc00511
Organism: Caldicellulosiruptor saccharolyticus (Prokaryotes > Bacteria > other Bacillota > Caldicellulosiruptor)
Projected from a reference pathway through KEGG orthologs, so not all of it need apply to this organism.
Class: Metabolism > Glycan biosynthesis and metabolism

Genes:
  Csac_0362: glycoside hydrolase family 2, TIM barrel [K01190; EC 3.2.1.23]
  Csac_2686: glycoside hydrolase family 2, sugar binding protein [K01190; EC 3.2.1.23]
  Csac_2734: glycoside hydrolase family 2, TIM barrel [K01190; EC 3.2.1.23]
  Csac_2539: glycoside hydrolase, family 20 [K12373; EC 3.2.1.52]
  Csac_0129: glycoside hydrolase family 2, sugar binding protein [K01192; EC 3.2.1.25]
  Csac_1340: Alpha-L-fucosidase [K01206; EC 3.2.1.51]
  Csac_2513: Glucosylceramidase [K01201; EC 3.2.1.45]
